Lipid metabolism > phytosterol biosynthesis > phytosterol homeostasis
Panicum hallii, MapMan bin assignment (PLAZA 5.0)

Identifier: 5.5.5
Parent bin: Lipid metabolism > phytosterol biosynthesis
Child terms with annotated genes: Lipid metabolism > phytosterol biosynthesis > phytosterol homeostasis > regulatory protein (HISE1) (1)

Lipid metabolism > phytosterol biosynthesis > phytosterol homeostasis > regulatory protein (HISE1) (1):
- Pahal.9G144900
